Lactococcus lactis subsp. lactis UL021
======================================

Carbohydrate-active enzymes of this genome, by CAZy family (locus or protein name [GenBank protein]).
Taxonomy ID: 1360
Lineage: cellular organisms; Bacteria; Bacillati; Bacillota; Bacilli; Lactobacillales; Streptococcaceae; Lactococcus; Lactococcus lactis
Glycoside Hydrolases (GH) in 40 proteins; GlycosylTransferases (GT) in 29 proteins; Carbohydrate Esterases (CE) in 3 proteins; Auxiliary Activitys (AA) in 1 proteins; Carbohydrate-Binding Modules (CBM) in 10 proteins

GH1 (7): LLUL021_01170 [UXV68455.1]; LLUL021_08530 [UXV67504.1]; LLUL021_04540 [UXV69063.1]; LLUL021_07465 [UXV67307.1]; LLUL021_07615 [UXV67335.1]; LLUL021_13650 (LacG) [UXV69656.1]; LLUL021_02425 [UXV69419.2]
GH2 (1): LLUL021_10785 [UXV69472.2]
GH3 (1): LLUL021_02610 [UXV68713.1]
GH13 (5): LLUL021_07630 [UXV67338.1]; LLUL021_08565 [UXV67511.1]; LLUL021_08580 [UXV69456.1]; LLUL021_06695 [UXV67170.1]; LLUL021_08570 [UXV67512.1]
GH18+CBM5 (1): LLUL021_10625 [UXV67885.1]
GH20 (1): LLUL021_07635 [UXV67339.1]
GH23 (1): LLUL021_03215 [UXV68811.1]
GH25 (2): LLUL021_01395 [UXV68496.1]; LLUL021_06155 [UXV69362.2]
GH25+CBM50+CBM50 (1): LLUL021_09255 [UXV67640.1]
GH31 (2): LLUL021_03780 (fragment) [UXV68914.1]; LLUL021_03785 (fragment) [UXV68915.1]
GH38 (1): LLUL021_07655 [UXV67343.1]
GH43+CBM91 (1): LLUL021_07690 [UXV67349.1]
GH65 (2): LLUL021_08560 [UXV67510.1]; LLUL021_02490 [UXV68692.1]
GH73 (2): LLUL021_10435 [UXV67858.1]; LLUL021_07270 [UXV67274.1]
GH73+CBM50+CBM50+CBM50 (2): LLUL021_02805 [UXV68751.1]; LLUL021_01660 [UXV68543.1]
GH77 (1): LLUL021_03605 [UXV68883.1]
GH85+CBM32 (1): LLUL021_07625 [UXV67337.1]
GH92 (1): LLUL021_07670 [UXV67345.1]
GH125 (1): LLUL021_07660 [UXV69451.1]
GH170 (2): LLUL021_06100 [UXV69352.1]; LLUL021_01150 [UXV68451.1]
GHnc (1): LLUL021_13190 [UXV69599.1]
GT2 (11): LLUL021_05425 [UXV69229.1]; LLUL021_05020 [UXV69153.1]; LLUL021_01360 [UXV68489.1]; LLUL021_04805 [UXV69113.1]; LLUL021_01350 [UXV69404.1]; LLUL021_06775 [UXV67186.2]; LLUL021_00540 [UXV68350.1]; LLUL021_01370 [UXV68491.1]; LLUL021_01305 [UXV68480.1]; LLUL021_01365 [UXV68490.1]; LLUL021_03525 [UXV68867.1]
GT2+GT4 (1): LLUL021_01325 [UXV68484.1]
GT4 (5): LLUL021_11820 [UXV68104.1]; LLUL021_05035 [UXV69156.1]; LLUL021_01300 [UXV68479.1]; LLUL021_01335 [UXV68486.1]; LLUL021_11825 [UXV68105.1]
GT5 (1): LLUL021_03620 (GlgA) [UXV68886.1]
GT28 (1): LLUL021_08110 (MurG) [UXV67424.1]
GT35 (1): LLUL021_03625 [UXV68887.1]
GT51 (3): LLUL021_11405 [UXV68031.1]; LLUL021_02270 [UXV68651.1]; LLUL021_02815 [UXV68753.1]
GT119 (3): LLUL021_04900 [UXV69131.1]; LLUL021_03470 [UXV68856.1]; LLUL021_04850 [UXV69122.1]
GTnc (2): LLUL021_01340 [UXV68487.1]; LLUL021_01345 (fragment) [UXV69405.1]
CE4 (2): LLUL021_01720 [UXV68553.1]; LLUL021_03530 [UXV68868.1]
CE9 (1): LLUL021_07130 (NagA) [UXV67249.1]
AA10 (1): LLUL021_10630 [UXV67886.1]
CBM34+GH13 (2): LLUL021_03630 [UXV68888.1]; LLUL021_08585 [UXV67514.1]
CBM48+GH13 (1): LLUL021_00720 [UXV68382.1]
CBM50 (1): LLUL021_05005 [UXV69150.1]